Organism: Olivibacter SDN3, genome GCF_014334135.1 (Bacteroidota); 8 of 9 orthologous groups of one pathway present.

- FolE, GTP cyclohydrolase I (COG0302; EC 3.5.4.16): H8S90_RS06000 (WP_187341669.1, 213 aa)
- NIF3, GTP cyclohydrolase II (COG0327; EC 3.5.4.16): H8S90_RS06275 (WP_187341721.1, 365 aa)
- PhoA, Alkaline phosphatase (COG1785; EC 3.1.3.1): H8S90_RS05495 (WP_187341580.1, 611 aa), H8S90_RS21340 (WP_187339823.1, 468 aa)
- FolB, Dihydroneopterin aldolase (COG1539; EC 4.1.2.25): H8S90_RS08160 (WP_187342065.1, 127 aa)
- FolK, 7,8-dihydro-6-hydroxymethylpterin-pyrophosphokinase (COG0801; EC 2.7.6.3): H8S90_RS22880 (WP_187340101.1, 163 aa)
- FolP, Dihydropteroate synthase (COG0294; EC 2.5.1.15): H8S90_RS25755 (WP_255501745.1, 259 aa)
- FolC, Folylpolyglutamate synthase/Dihydrofolate synthase (COG0285; EC 6.3.2.12;EC 6.3.2.17): H8S90_RS11455 (WP_187342658.1, 434 aa)
- FolA, Dihydrofolate reductase (COG0262; EC 1.5.1.3): H8S90_RS12400 (WP_187342814.1, 199 aa), H8S90_RS14065 (WP_187338502.1, 181 aa), H8S90_RS14960 (WP_187338667.1, 167 aa), H8S90_RS19035 (WP_255501659.1, 119 aa), H8S90_RS20600 (WP_187339682.1, 165 aa), H8S90_RS22150 (WP_187339966.1, 179 aa)
Not found in this genome: FolE2 (COG1469)

Pathway or system: Folate biosynthesis.
